Organism: Pseudalgibacter alginicilyticus. Proteins placed by automatic annotation (unreviewed entries).

Sub-pathway: L-homocysteine from S-adenosyl-L-homocysteine
Step 1 of 1: adenosylhomocysteinase (EC 3.13.2.1). Genes: ahcY (APS56_11940, A0A0P0D491)
  S-adenosyl-L-homocysteine + H2O = L-homocysteine + adenosine [RHEA:21708]

Pathway: L-homocysteine biosynthesis (amino-acid biosynthesis) in Pseudalgibacter alginicilyticus.
